Clusters of the STRING functional association network
Organism: Curtobacterium citreum

Mixed, incl. Purine metabolism, and Amidohydrolase family: KTR25116.1 (Hypothetical protein); KTR25108.1 (Urate oxidase); KTR25109.1 (Hypothetical protein); KTR25110.1 (Aldehyde oxidase); KTR19349.1 (5-hydroxyisourate hydrolase); KTR15197.1 (Amidohydrolase); KTR11943.1 (Transcriptional regulator, RpiR family protein); KTR11957.1 (Hydantoinase); KTR11944.1 (Derived by automated computational analysis using gene prediction meth); KTR11945.1 (Asp/Glu racemase); KTR11958.1 (Nitrate reductase); KTR11959.1 (Hypothetical protein); KTR08241.1 (Cupin); KTR07251.1 (Chloramphenicol acetyltransferase); KTR07273.1 (Hypothetical protein); KTR07274.1 (Hypothetical protein); KTR04540.1 (Cytosine deaminase)
Mixed, incl. Purine metabolism, and Amidohydrolase family: KTR25116.1 (Hypothetical protein); KTR25108.1 (Urate oxidase); KTR25109.1 (Hypothetical protein); KTR25110.1 (Aldehyde oxidase); KTR19349.1 (5-hydroxyisourate hydrolase); KTR15197.1 (Amidohydrolase); KTR08241.1 (Cupin); KTR07251.1 (Chloramphenicol acetyltransferase); KTR07273.1 (Hypothetical protein); KTR07274.1 (Hypothetical protein); KTR04540.1 (Cytosine deaminase)
Purine metabolism, and MobA-like NTP transferase: KTR25116.1 (Hypothetical protein); KTR25108.1 (Urate oxidase); KTR25109.1 (Hypothetical protein); KTR25110.1 (Aldehyde oxidase); KTR19349.1 (5-hydroxyisourate hydrolase)
Mixed, incl. Helix-turn-helix protein RpiR, and Microbody: KTR11943.1 (Transcriptional regulator, RpiR family protein); KTR11957.1 (Hydantoinase); KTR11944.1 (Derived by automated computational analysis using gene prediction meth); KTR11945.1 (Asp/Glu racemase); KTR11958.1 (Nitrate reductase); KTR11959.1 (Hypothetical protein)
Mixed, incl. Nucleoside metabolic process, and Import across plasma membrane: rbsK-2 (Carbohydrate kinase); KTR18812.1 (Multidrug ABC transporter); rihB (Ribonucleoside hydrolase); KTR15754.1 (Purine nucleoside phosphorylase); KTR15755.1 (PTS ascorbate transporter subunit IIB); KTR15756.1 (PTS ascorbate transporter subunit IIA); KTR15757.1 (Adenosine deaminase); KTR15758.1 (Pyrimidine-nucleoside phosphorylase); KTR15763.1 (Cytidine deaminase); KTR15764.1 (ABC transporter permease); KTR15759.1 (ABC transporter permease); KTR11223.1 (Heme ABC transporter ATP-binding protein); KTR11224.1 (Membrane protein)
Mixed, incl. Pyrimidine nucleoside metabolic process, and Purine-nucleoside phosphorylase activity: KTR15754.1 (Purine nucleoside phosphorylase); KTR15755.1 (PTS ascorbate transporter subunit IIB); KTR15756.1 (PTS ascorbate transporter subunit IIA); KTR15757.1 (Adenosine deaminase); KTR15758.1 (Pyrimidine-nucleoside phosphorylase); KTR15763.1 (Cytidine deaminase)
Mixed, incl. Transcription regulator HTH, GntR, and Single cache domain 3: KTR25230.1 (GntR family transcriptional regulator); KTR25159.1 (Hypothetical protein); KTR25100.1 (Beta-lactamase); KTR25101.1 (Hypothetical protein); KTR24938.1 (Hypothetical protein); KTR24909.1 (Amino acid transporter); KTR24910.1 (Chromosome replication initiation inhibitor protein); KTR24852.1 (GntR family transcriptional regulator); KTR21097.1 (Hypothetical protein); KTR21078.1 (Hypothetical protein); KTR21080.1 (Hypothetical protein); KTR21081.1 (Endoribonuclease L-PSP); KTR19482.1 (Membrane protein); KTR19483.1 (Hypothetical protein); KTR19495.1 (GntR family transcriptional regulator); KTR15339.1 (Hypothetical protein); KTR15340.1 (Hypothetical protein); KTR12749.1 (GntR family transcriptional regulator); KTR10177.1 (Hypothetical protein); KTR10178.1 (Isochorismatase); KTR10179.1 (Hypothetical protein); KTR10180.1 (Hypothetical protein); KTR07252.1 (Response regulator of citrate/malate metabolism); KTR07253.1 (Histidine kinase); KTR07254.1 (Tricarboxylic transport membrane protein); KTR07255.1 (Hypothetical protein); KTR07256.1 (Tripartite tricarboxylate transporter TctA); KTR07257.1 (LacI family transcriptional regulator); KTR07279.1 (Hypothetical protein); KTR05239.1 (Hypothetical protein); KTR05237.1 (Membrane protein); KTR02736.1 (Amino acid amidase); KTR02737.1 (GntR family transcriptional regulator)
Mixed, incl. Transcription regulator HTH, GntR, and Hydrolase activity, acting on carbon-nitrogen (but not peptide) bonds, in cyclic amides: KTR25230.1 (GntR family transcriptional regulator); KTR25159.1 (Hypothetical protein); KTR25100.1 (Beta-lactamase); KTR25101.1 (Hypothetical protein); KTR24938.1 (Hypothetical protein); KTR24909.1 (Amino acid transporter); KTR24910.1 (Chromosome replication initiation inhibitor protein); KTR24852.1 (GntR family transcriptional regulator); KTR21097.1 (Hypothetical protein); KTR21078.1 (Hypothetical protein); KTR21080.1 (Hypothetical protein); KTR21081.1 (Endoribonuclease L-PSP); KTR19482.1 (Membrane protein); KTR19483.1 (Hypothetical protein); KTR19495.1 (GntR family transcriptional regulator); KTR12749.1 (GntR family transcriptional regulator); KTR10177.1 (Hypothetical protein); KTR10178.1 (Isochorismatase); KTR10179.1 (Hypothetical protein); KTR10180.1 (Hypothetical protein); KTR07279.1 (Hypothetical protein); KTR05239.1 (Hypothetical protein); KTR05237.1 (Membrane protein); KTR02736.1 (Amino acid amidase); KTR02737.1 (GntR family transcriptional regulator)
Transcription regulator HTH, GntR, and Helix_turn_helix, arabinose operon control protein: KTR25230.1 (GntR family transcriptional regulator); KTR25159.1 (Hypothetical protein); KTR24938.1 (Hypothetical protein); KTR24852.1 (GntR family transcriptional regulator); KTR19495.1 (GntR family transcriptional regulator); KTR12749.1 (GntR family transcriptional regulator); KTR10177.1 (Hypothetical protein); KTR10178.1 (Isochorismatase); KTR10179.1 (Hypothetical protein); KTR10180.1 (Hypothetical protein); KTR07279.1 (Hypothetical protein); KTR02736.1 (Amino acid amidase); KTR02737.1 (GntR family transcriptional regulator)
GntR, C-terminal: KTR25230.1 (GntR family transcriptional regulator); KTR24938.1 (Hypothetical protein); KTR24852.1 (GntR family transcriptional regulator); KTR12749.1 (GntR family transcriptional regulator); KTR02736.1 (Amino acid amidase); KTR02737.1 (GntR family transcriptional regulator)
ATP synthesis, and Inorganic pyrophosphatase: KTR25317.1 (ATP synthase F0F1 subunit epsilon); atpD (ATP F0F1 synthase subunit beta); atpG (ATP synthase F0F1 subunit gamma); atpA (ATP synthase F0F1 subunit alpha); atpH (ATP synthase F0F1 subunit delta); atpF (ATP synthase F0F1 subunit B); atpE (ATP F0F1 synthase subunit C); atpB (ATP synthase F0F1 subunit A); KTR25324.1 (Hypothetical protein); KTR25331.1 (UDP-N-acetylmuramyl pentapeptide phosphotransferase); KTR25325.1 (Translation factor SUA5); ppa (Inorganic pyrophosphatase); ppa-2 (Inorganic pyrophosphatase); KTR14048.1 (ATPase AAA)
Mixed, incl. Helix_turn_helix, arabinose operon control protein, and Cupin domain: KTR25159.1 (Hypothetical protein); KTR10177.1 (Hypothetical protein); KTR10178.1 (Isochorismatase); KTR10179.1 (Hypothetical protein); KTR10180.1 (Hypothetical protein)
Mixed, incl. Endoribonuclease L-PSP, and Alanine racemase, N-terminal: KTR21097.1 (Hypothetical protein); KTR21078.1 (Hypothetical protein); KTR21080.1 (Hypothetical protein); KTR21081.1 (Endoribonuclease L-PSP); KTR05239.1 (Hypothetical protein); KTR05237.1 (Membrane protein)
ATP synthesis: KTR25317.1 (ATP synthase F0F1 subunit epsilon); atpD (ATP F0F1 synthase subunit beta); atpG (ATP synthase F0F1 subunit gamma); atpA (ATP synthase F0F1 subunit alpha); atpH (ATP synthase F0F1 subunit delta); atpF (ATP synthase F0F1 subunit B); atpE (ATP F0F1 synthase subunit C); atpB (ATP synthase F0F1 subunit A)
Mixed, incl. Single cache domain 3, and Signal transduction response regulator, citrate/malate metabolism: KTR07252.1 (Response regulator of citrate/malate metabolism); KTR07253.1 (Histidine kinase); KTR07254.1 (Tricarboxylic transport membrane protein); KTR07255.1 (Hypothetical protein); KTR07256.1 (Tripartite tricarboxylate transporter TctA)
Mixed, incl. Protein of unknown function DUF1684, and Glyoxalase/Bleomycin resistance protein/Dihydroxybiphenyl dioxygenase: KTR25352.1 (Cyanamide hydratase); KTR23257.1 (Acetyltransferase); KTR22380.1 (Glyoxalase); KTR20548.1 (Hypothetical protein); KTR20549.1 (Glyoxalase); gpmA-2 (Phosphoglycerate mutase); KTR20400.1 (Methylase); KTR19654.1 (Tautomerase); KTR19463.1 (Hypothetical protein); KTR16176.1 (ArsR family transcriptional regulator); KTR16177.1 (Chemotaxis protein CheY); KTR15997.1 (Hypothetical protein); KTR15998.1 (Hypothetical protein); KTR12339.1 (Hypothetical protein); KTR11952.1 (Low temperature requirement protein A); KTR10435.1 (Regulator); KTR10436.1 (Hypothetical protein); KTR07575.1 (Hypothetical protein); KTR05669.1 (Hypothetical protein); KTR05670.1 (MFS transporter); KTR05671.1 (Transcriptional regulator); KTR02795.1 (Hypothetical protein); KTR02307.1 (Hypothetical protein)
Mixed, incl. Protein of unknown function DUF1684, and Transcription regulator HTH, GntR: KTR25352.1 (Cyanamide hydratase); KTR23257.1 (Acetyltransferase); KTR19463.1 (Hypothetical protein); KTR11952.1 (Low temperature requirement protein A); KTR10435.1 (Regulator); KTR10436.1 (Hypothetical protein); KTR07575.1 (Hypothetical protein); KTR05669.1 (Hypothetical protein); KTR05670.1 (MFS transporter); KTR05671.1 (Transcriptional regulator); KTR02795.1 (Hypothetical protein); KTR02307.1 (Hypothetical protein)
Mixed, incl. mRNA catabolic process, and MerR-type HTH domain: KTR25352.1 (Cyanamide hydratase); KTR19463.1 (Hypothetical protein); KTR11952.1 (Low temperature requirement protein A); KTR05669.1 (Hypothetical protein); KTR05670.1 (MFS transporter); KTR05671.1 (Transcriptional regulator); KTR02307.1 (Hypothetical protein)
Protein of unknown function DUF1684, and Transcription regulator HTH, GntR: KTR23257.1 (Acetyltransferase); KTR10435.1 (Regulator); KTR10436.1 (Hypothetical protein); KTR07575.1 (Hypothetical protein); KTR02795.1 (Hypothetical protein)
Mixed, incl. Glyoxalase/Bleomycin resistance protein/Dihydroxybiphenyl dioxygenase, and Tetratricopeptide-like helical domain superfamily: KTR22380.1 (Glyoxalase); KTR20548.1 (Hypothetical protein); KTR20549.1 (Glyoxalase); KTR19654.1 (Tautomerase); KTR15997.1 (Hypothetical protein); KTR15998.1 (Hypothetical protein); KTR12339.1 (Hypothetical protein)
Mixed, incl. Base excision repair, and Alkaloid catabolic process: KTR25244.1 (Transporter); KTR25247.1 (Transcriptional regulator); KTR25248.1 (Hypothetical protein); KTR24939.1 (Phosphinothricin acetyltransferase); ung (uracil-DNA glycosylase); KTR24941.1 (Hypothetical protein); KTR24983.1 (Phosphoribosyltransferase); KTR24942.1 (Oxidoreductase); KTR24950.1 (Hypothetical protein); KTR24905.1 (Molybdenum cofactor biosysynthesis protein); KTR24906.1 (DNA-3-methyladenine glycosylase); KTR24907.1 (Cysteine methyltransferase); KTR24920.1 (Hypothetical protein); KTR24921.1 (Hypothetical protein); KTR24908.1 (Amino acid permease); KTR24483.1 (Hypothetical protein); KTR21060.1 (Thiamine biosynthesis protein ThiJ); KTR21061.1 (3-methyladenine DNA glycosylase); KTR21091.1 (Glyoxalase); KTR21062.1 (Hypothetical protein); KTR21095.1 (Exonuclease); KTR20343.1 (3-methyladenine DNA glycosylase); KTR18160.1 (Adenine glycosylase); KTR17090.1 (Hypothetical protein); KTR17091.1 (Hypothetical protein); KTR16190.1 (Threonine aldolase); KTR15897.1 (Exonuclease); KTR11240.1 (Exodeoxyribonuclease III)
Mixed, incl. Base excision repair, and Class I glutamine amidotransferase-like: KTR24939.1 (Phosphinothricin acetyltransferase); ung (uracil-DNA glycosylase); KTR24941.1 (Hypothetical protein); KTR24983.1 (Phosphoribosyltransferase); KTR24942.1 (Oxidoreductase); KTR24905.1 (Molybdenum cofactor biosysynthesis protein); KTR24906.1 (DNA-3-methyladenine glycosylase); KTR24907.1 (Cysteine methyltransferase); KTR24920.1 (Hypothetical protein); KTR24921.1 (Hypothetical protein); KTR24908.1 (Amino acid permease); KTR21060.1 (Thiamine biosynthesis protein ThiJ); KTR21061.1 (3-methyladenine DNA glycosylase); KTR21091.1 (Glyoxalase); KTR21062.1 (Hypothetical protein); KTR21095.1 (Exonuclease); KTR20343.1 (3-methyladenine DNA glycosylase); KTR18160.1 (Adenine glycosylase); KTR16190.1 (Threonine aldolase); KTR15897.1 (Exonuclease); KTR11240.1 (Exodeoxyribonuclease III)
Base excision repair, and Toxin catabolic process: KTR24905.1 (Molybdenum cofactor biosysynthesis protein); KTR24906.1 (DNA-3-methyladenine glycosylase); KTR24907.1 (Cysteine methyltransferase); KTR24920.1 (Hypothetical protein); KTR24921.1 (Hypothetical protein); KTR24908.1 (Amino acid permease); KTR21095.1 (Exonuclease); KTR20343.1 (3-methyladenine DNA glycosylase); KTR18160.1 (Adenine glycosylase); KTR15897.1 (Exonuclease); KTR11240.1 (Exodeoxyribonuclease III)
Mixed, incl. DNA dealkylation, and Toxin catabolic process: KTR24905.1 (Molybdenum cofactor biosysynthesis protein); KTR24906.1 (DNA-3-methyladenine glycosylase); KTR24907.1 (Cysteine methyltransferase); KTR24920.1 (Hypothetical protein); KTR24921.1 (Hypothetical protein); KTR24908.1 (Amino acid permease)
Exodeoxyribonuclease III activity, and DNA glycosylase: KTR21095.1 (Exonuclease); KTR20343.1 (3-methyladenine DNA glycosylase); KTR18160.1 (Adenine glycosylase); KTR15897.1 (Exonuclease); KTR11240.1 (Exodeoxyribonuclease III)
Mixed, incl. Uracil-DNA glycosylase-like, and Response to herbicide: KTR24939.1 (Phosphinothricin acetyltransferase); ung (uracil-DNA glycosylase); KTR24941.1 (Hypothetical protein); KTR24983.1 (Phosphoribosyltransferase); KTR24942.1 (Oxidoreductase); KTR16190.1 (Threonine aldolase)
Alkaloid catabolic process, and Biosynthesis of various secondary metabolites - part 3: KTR25244.1 (Transporter); KTR25247.1 (Transcriptional regulator); KTR25248.1 (Hypothetical protein); KTR17090.1 (Hypothetical protein); KTR17091.1 (Hypothetical protein)
Mostly uncharacterized, incl. Intracellular signal transduction, and VanZ-like: KTR24975.1 (Fe-S oxidoreductase); KTR24945.1 (Histidine kinase); KTR24985.1 (Hypothetical protein); KTR24946.1 (LuxR family transcriptional regulator); KTR23255.1 (Hypothetical protein); KTR23045.1 (Major facilitator transporter); KTR21655.1 (Hypothetical protein); KTR21670.1 (ROK family transcriptional regulator); KTR21671.1 (Acetyltransferase); KTR21672.1 (DNA-binding protein); KTR21418.1 (Hypothetical protein); KTR21054.1 (Hypothetical protein); KTR20743.1 (Hypothetical protein); KTR20687.1 (Hypothetical protein); KTR20688.1 (ATP-binding protein); KTR20394.1 (Hypothetical protein); KTR20367.1 (Beta-lactamase); KTR20365.1 (Hypothetical protein); KTR20141.1 (NTP pyrophosphohydrolase); KTR20142.1 (Hypothetical protein); KTR20143.1 (Hypothetical protein); KTR20128.1 (Hypothetical protein); KTR19946.1 (Hypothetical protein); KTR19668.1 (Hypothetical protein); KTR19474.1 (Hypothetical protein); KTR19475.1 (Membrane protein); KTR19409.1 (Recombinase); KTR18975.1 (Hypothetical protein); KTR18976.1 (Thioredoxin); KTR18461.1 (Hypothetical protein); KTR18167.1 (Hypothetical protein); KTR17871.1 (Hypothetical protein); KTR17858.1 (Hypothetical protein); KTR17475.1 (Hypothetical protein); KTR17105.1 (Hypothetical protein); KTR17111.1 (lysyl-tRNA synthetase); KTR16568.1 (Hypothetical protein); KTR16570.1 (Hypothetical protein); KTR15744.1 (Hypothetical protein); KTR15747.1 (Hypothetical protein); KTR15762.1 (Hypothetical protein); KTR15748.1 (LuxR family transcriptional regulator); KTR15749.1 (23S rRNA methyltransferase); KTR15750.1 (Septum formation inhibitor Maf); KTR12765.1 (Tryptophan synthase subunit alpha); KTR12788.1 (Hypothetical protein); KTR12791.1 (Histidine phosphatase); KTR11795.1 (ABC transporter); KTR10425.1 (Hypothetical protein); KTR10437.1 (Hypothetical protein); KTR10427.1 (Manganese transporter); KTR10428.1 (Hypothetical protein); KTR10429.1 (Hypothetical protein); KTR09048.1 (Hypothetical protein); KTR09058.1 (Hypothetical protein); KTR08975.1 (Hypothetical protein); KTR08240.1 (Hypothetical protein); KTR06871.1 (Sugar phosphotransferase); KTR06875.1 (Membrane protein); KTR06872.1 (Hypothetical protein)
Mostly uncharacterized, incl. Intracellular signal transduction, and VanZ-like: KTR24975.1 (Fe-S oxidoreductase); KTR24945.1 (Histidine kinase); KTR24985.1 (Hypothetical protein); KTR24946.1 (LuxR family transcriptional regulator); KTR23255.1 (Hypothetical protein); KTR23045.1 (Major facilitator transporter); KTR21655.1 (Hypothetical protein); KTR21670.1 (ROK family transcriptional regulator); KTR21671.1 (Acetyltransferase); KTR21672.1 (DNA-binding protein); KTR21418.1 (Hypothetical protein); KTR21054.1 (Hypothetical protein); KTR20743.1 (Hypothetical protein); KTR20687.1 (Hypothetical protein); KTR20688.1 (ATP-binding protein); KTR20394.1 (Hypothetical protein); KTR20367.1 (Beta-lactamase); KTR20365.1 (Hypothetical protein); KTR20128.1 (Hypothetical protein); KTR19946.1 (Hypothetical protein); KTR19668.1 (Hypothetical protein); KTR19474.1 (Hypothetical protein); KTR19475.1 (Membrane protein); KTR19409.1 (Recombinase); KTR18975.1 (Hypothetical protein); KTR18976.1 (Thioredoxin); KTR18461.1 (Hypothetical protein); KTR18167.1 (Hypothetical protein); KTR17871.1 (Hypothetical protein); KTR17858.1 (Hypothetical protein); KTR17475.1 (Hypothetical protein); KTR17105.1 (Hypothetical protein); KTR17111.1 (lysyl-tRNA synthetase); KTR16568.1 (Hypothetical protein); KTR16570.1 (Hypothetical protein); KTR15744.1 (Hypothetical protein); KTR15747.1 (Hypothetical protein); KTR15762.1 (Hypothetical protein); KTR15748.1 (LuxR family transcriptional regulator); KTR12765.1 (Tryptophan synthase subunit alpha); KTR12788.1 (Hypothetical protein); KTR12791.1 (Histidine phosphatase); KTR11795.1 (ABC transporter); KTR10425.1 (Hypothetical protein); KTR10437.1 (Hypothetical protein); KTR10427.1 (Manganese transporter); KTR10428.1 (Hypothetical protein); KTR10429.1 (Hypothetical protein); KTR09048.1 (Hypothetical protein); KTR09058.1 (Hypothetical protein); KTR08975.1 (Hypothetical protein); KTR08240.1 (Hypothetical protein); KTR06871.1 (Sugar phosphotransferase); KTR06875.1 (Membrane protein); KTR06872.1 (Hypothetical protein)
Mostly uncharacterized, incl. Intracellular signal transduction, and VanZ-like: KTR24975.1 (Fe-S oxidoreductase); KTR24945.1 (Histidine kinase); KTR24985.1 (Hypothetical protein); KTR24946.1 (LuxR family transcriptional regulator); KTR23255.1 (Hypothetical protein); KTR23045.1 (Major facilitator transporter); KTR21655.1 (Hypothetical protein); KTR21670.1 (ROK family transcriptional regulator); KTR21671.1 (Acetyltransferase); KTR21672.1 (DNA-binding protein); KTR21418.1 (Hypothetical protein); KTR20743.1 (Hypothetical protein); KTR20687.1 (Hypothetical protein); KTR20688.1 (ATP-binding protein); KTR20394.1 (Hypothetical protein); KTR20367.1 (Beta-lactamase); KTR20365.1 (Hypothetical protein); KTR20128.1 (Hypothetical protein); KTR19946.1 (Hypothetical protein); KTR19668.1 (Hypothetical protein); KTR19474.1 (Hypothetical protein); KTR19475.1 (Membrane protein); KTR19409.1 (Recombinase); KTR18975.1 (Hypothetical protein); KTR18976.1 (Thioredoxin); KTR18461.1 (Hypothetical protein); KTR18167.1 (Hypothetical protein); KTR17871.1 (Hypothetical protein); KTR17858.1 (Hypothetical protein); KTR17475.1 (Hypothetical protein); KTR17105.1 (Hypothetical protein); KTR17111.1 (lysyl-tRNA synthetase); KTR15747.1 (Hypothetical protein); KTR15762.1 (Hypothetical protein); KTR15748.1 (LuxR family transcriptional regulator); KTR12765.1 (Tryptophan synthase subunit alpha); KTR12788.1 (Hypothetical protein); KTR12791.1 (Histidine phosphatase); KTR11795.1 (ABC transporter); KTR10425.1 (Hypothetical protein); KTR10437.1 (Hypothetical protein); KTR10427.1 (Manganese transporter); KTR10428.1 (Hypothetical protein); KTR10429.1 (Hypothetical protein); KTR09048.1 (Hypothetical protein); KTR09058.1 (Hypothetical protein); KTR08975.1 (Hypothetical protein); KTR08240.1 (Hypothetical protein)
Mostly uncharacterized, incl. Intracellular signal transduction, and VanZ-like: KTR24975.1 (Fe-S oxidoreductase); KTR24945.1 (Histidine kinase); KTR24985.1 (Hypothetical protein); KTR24946.1 (LuxR family transcriptional regulator); KTR23255.1 (Hypothetical protein); KTR23045.1 (Major facilitator transporter); KTR21655.1 (Hypothetical protein); KTR21418.1 (Hypothetical protein); KTR20743.1 (Hypothetical protein); KTR20687.1 (Hypothetical protein); KTR20688.1 (ATP-binding protein); KTR20394.1 (Hypothetical protein); KTR20367.1 (Beta-lactamase); KTR20365.1 (Hypothetical protein); KTR20128.1 (Hypothetical protein); KTR19946.1 (Hypothetical protein); KTR19668.1 (Hypothetical protein); KTR19474.1 (Hypothetical protein); KTR19475.1 (Membrane protein); KTR19409.1 (Recombinase); KTR18975.1 (Hypothetical protein); KTR18976.1 (Thioredoxin); KTR18461.1 (Hypothetical protein); KTR18167.1 (Hypothetical protein); KTR17871.1 (Hypothetical protein); KTR17858.1 (Hypothetical protein); KTR17475.1 (Hypothetical protein); KTR17105.1 (Hypothetical protein); KTR17111.1 (lysyl-tRNA synthetase); KTR15747.1 (Hypothetical protein); KTR15762.1 (Hypothetical protein); KTR15748.1 (LuxR family transcriptional regulator); KTR12765.1 (Tryptophan synthase subunit alpha); KTR12788.1 (Hypothetical protein); KTR12791.1 (Histidine phosphatase); KTR11795.1 (ABC transporter); KTR10425.1 (Hypothetical protein); KTR10437.1 (Hypothetical protein); KTR09048.1 (Hypothetical protein); KTR09058.1 (Hypothetical protein); KTR08975.1 (Hypothetical protein); KTR08240.1 (Hypothetical protein)
Mostly uncharacterized, incl. Protein dimerization activity, and Signal transduction response regulator, C-terminal effector: KTR24975.1 (Fe-S oxidoreductase); KTR24945.1 (Histidine kinase); KTR24985.1 (Hypothetical protein); KTR24946.1 (LuxR family transcriptional regulator); KTR23255.1 (Hypothetical protein); KTR23045.1 (Major facilitator transporter); KTR21418.1 (Hypothetical protein); KTR20743.1 (Hypothetical protein); KTR20367.1 (Beta-lactamase); KTR20365.1 (Hypothetical protein); KTR20128.1 (Hypothetical protein); KTR19946.1 (Hypothetical protein); KTR19668.1 (Hypothetical protein); KTR19474.1 (Hypothetical protein); KTR19475.1 (Membrane protein); KTR19409.1 (Recombinase); KTR18461.1 (Hypothetical protein); KTR18167.1 (Hypothetical protein); KTR17858.1 (Hypothetical protein); KTR17105.1 (Hypothetical protein); KTR17111.1 (lysyl-tRNA synthetase); KTR15747.1 (Hypothetical protein); KTR15762.1 (Hypothetical protein); KTR15748.1 (LuxR family transcriptional regulator); KTR12765.1 (Tryptophan synthase subunit alpha); KTR12788.1 (Hypothetical protein); KTR12791.1 (Histidine phosphatase); KTR11795.1 (ABC transporter); KTR10437.1 (Hypothetical protein); KTR09048.1 (Hypothetical protein); KTR09058.1 (Hypothetical protein); KTR08975.1 (Hypothetical protein); KTR08240.1 (Hypothetical protein)
Mostly uncharacterized, incl. Protein of unknown function DUF6264, and Fusaric acid resistance protein-like: KTR24975.1 (Fe-S oxidoreductase); KTR23255.1 (Hypothetical protein); KTR23045.1 (Major facilitator transporter); KTR21418.1 (Hypothetical protein); KTR20743.1 (Hypothetical protein); KTR20365.1 (Hypothetical protein); KTR20128.1 (Hypothetical protein); KTR19946.1 (Hypothetical protein); KTR19668.1 (Hypothetical protein); KTR19474.1 (Hypothetical protein); KTR19475.1 (Membrane protein); KTR19409.1 (Recombinase); KTR18167.1 (Hypothetical protein); KTR17858.1 (Hypothetical protein); KTR17105.1 (Hypothetical protein); KTR12765.1 (Tryptophan synthase subunit alpha); KTR12791.1 (Histidine phosphatase); KTR11795.1 (ABC transporter); KTR10437.1 (Hypothetical protein); KTR09048.1 (Hypothetical protein); KTR09058.1 (Hypothetical protein); KTR08240.1 (Hypothetical protein)
Mostly uncharacterized, incl. Protein of unknown function DUF6264, and Fusaric acid resistance protein-like: KTR23255.1 (Hypothetical protein); KTR23045.1 (Major facilitator transporter); KTR21418.1 (Hypothetical protein); KTR20743.1 (Hypothetical protein); KTR20365.1 (Hypothetical protein); KTR20128.1 (Hypothetical protein); KTR19946.1 (Hypothetical protein); KTR19668.1 (Hypothetical protein); KTR19474.1 (Hypothetical protein); KTR19475.1 (Membrane protein); KTR19409.1 (Recombinase); KTR18167.1 (Hypothetical protein); KTR17858.1 (Hypothetical protein); KTR12765.1 (Tryptophan synthase subunit alpha); KTR09048.1 (Hypothetical protein); KTR09058.1 (Hypothetical protein); KTR08240.1 (Hypothetical protein)
